Galactose metabolism in Ornithinibacillus massiliensis
Subsystem of 1944633.3 (emmamglass/ProbioticsAndWomensHealth), a genome-scale metabolic model of Ornithinibacillus massiliensis. It holds 16 reactions and 15 genes.
The model file names no subsystems; reactions are grouped by the subsystem or pathway that their identifiers have in BiGG, VMH, KEGG or MetaCyc, so a group may be only a fragment of its pathway.
Gene identifiers with a prefix, such as str:Sterm_3457, appear to be sequence matches in KEGG and can belong to other species.

- beta-Lactose + Protein N-pros-phosphohistidine <-> Lactose-6-phosphate + Protein histidine in the cytosol. Protein-N(pai)-phosphohistidine:sugar N(pai)-phosphotransferase (EC 2.7.1.69), encoded by str:Sterm_3457 or erm:EYR00_14535 or cbv:U729_2188.
- Dulcose + Protein N-pros-phosphohistidine <-> Galactitol 1-phosphate + Protein histidine in the cytosol. Protein-N(pai)-phosphohistidine:sugar N(pai)-phosphotransferase (EC 2.7.1.69), encoded by tap:GZ22_11000 or oih:OB2753 or vil:CFK37_10460.
- Manninotriose + H2O <-> Galactose + Melibiose in the cytosol. Manninotriose Galactohydrolase (EC 3.2.1.22), encoded by kau:B6264_26150.
- Galactosylglycerol + H2O <-> Glycerol + Galactose in the cytosol. Galactosylglycerol Galactohydrolase (EC 3.2.1.22), encoded by kau:B6264_26150.
- Melibiitol + H2O <-> Sorbitol + Galactose in the cytosol. Melibiitol Galactohydrolase (EC 3.2.1.22), encoded by kau:B6264_26150.
- Epimelibiose + H2O <-> D-Mannose + Galactose in the cytosol. Epimelibiose Galactohydrolase (EC 3.2.1.22), encoded by kau:B6264_26150.
- Galactinol + H2O <-> Galactose + L-Inositol in the cytosol. 3-O-Alpha-D-Galactosyl-1D-Myo-Inositol Galactohydrolase (EC 3.2.1.22), encoded by kau:B6264_26150.
- Melibiose + H2O <-> alpha-D-Galactose + ALPHA-D-GLUCOSE in the cytosol. Melibiose Galactohydrolase (EC 3.2.1.22), encoded by kau:B6264_26150.
- Melitose + H2O <-> Sucrose + alpha-D-Galactose in the cytosol. R06070 (EC 3.2.1.-, 3.2.1.22), encoded by kau:B6264_26150.
- H2O + Sucrose <-> D-Fructose + ALPHA-D-GLUCOSE in the cytosol. Sucrose Alpha-Glucohydrolase (EC 3.2.1.10, 3.2.1.20, 3.2.1.26), encoded by dco:SAMEA4475696_1400 or laci:CW733_16145 or vim:GWK91_10020 or vig:BKP57_17195.
- Stachyose + H2O <-> Melitose + alpha-D-Galactose in the cytosol. R03634 (EC 3.2.1.22), encoded by kau:B6264_26150.
- UDP-glucose <-> UDP-galactose in the cytosol. 4-epimerase (EC 5.1.3.2), encoded by vne:CFK40_13705 or grc:GI584_14720 or vdn:NCTC11831_01282.
- D-Tagatose 6-phosphate + CTP <-> D-Tagatose 1,6-biphosphate + H+ + CDP in the cytosol. CTP:D-Tagatose 6-phosphate 1-phosphotransferase (EC 2.7.1.11), encoded by aqt:FN924_11985.
- ITP + D-Tagatose 6-phosphate <-> H+ + IDP + D-Tagatose 1,6-biphosphate in the cytosol. ITP:D-Tagatose 6-phosphate 1-phosphotransferase (EC 2.7.1.11), encoded by aqt:FN924_11985.
- UTP + D-Tagatose 6-phosphate <-> UDP + H+ + D-Tagatose 1,6-biphosphate in the cytosol. UTP:D-Tagatose 6-phosphate 1-phosphotransferase (EC 2.7.1.11), encoded by aqt:FN924_11985.
- ATP + D-Tagatose 6-phosphate <-> ADP + H+ + D-Tagatose 1,6-biphosphate in the cytosol. ATP:D-tagatose-6-phosphate 1-phosphotransferase (EC 2.7.1.11, 2.7.1.144, 2.7.1.56), encoded by aqt:FN924_11985.